PPAR signaling pathway - Nannospalax galili (Upper Galilee mountains blind mole rat)
KEGG pathway ngi03320
Organism: Nannospalax galili (Upper Galilee mountains blind mole rat) (Eukaryotes > Animals > Mammals > Rodents)
The steps and any description are KEGG's general ones. This genome's genes are matched to them by orthology.
Class: Organismal Systems > Endocrine system

Peroxisome proliferator-activated receptors (PPARs) are nuclear hormone receptors that are activated by fatty acids and their derivatives. PPAR has three subtypes (PPARalpha, beta/delta, and gamma) showing different expression patterns in vertebrates. Each of them is encoded in a separate gene and binds fatty acids and eicosanoids. PPARalpha plays a role in the clearance of circulating or cellular lipids via the regulation of gene expression involved in lipid metabolism in liver and skeletal muscle. PPARbeta/delta is involved in lipid oxidation and cell proliferation. PPARgamma promotes adipocyte differentiation to enhance blood glucose uptake.

Interactions and regulation (reference wiring, genes placed by orthology)
* Key: -> activation, -| inhibition, => induced expression, =| repressed expression, --- binding, -+- dissociation, ..> indirect effect, -/- lost interaction, ... state change.
* Leukotriene B4/8(S)-HETE -> Ppara (phosphorylation)
* 9-cis-Retinoic acid -> Rxra/Rxrb/Rxrg (phosphorylation)
* the complex of Ppara + Rxra/Rxrb/Rxrg => Hmgcs1/Hmgcs2; Apoa1; Apoa2; Apoc3; Apoa5; Pltp; Me3/Me1; Scd5 group (Scd5, Scd, 103744064 [SCD], 103744066 [SCD], 103743979 [SCD]); Fads2; 103732272 [CYP7A1]; 103747146 [CYP8B1]; Nr1h3; Dbi/103730552 [DBI]; Fabp1; Slc27a4/Slc27a1; Lpl; Acsl6 group (Acsl6, Acsl4, Acsl1, Acsl3, Acsl5, Acsbg2, Acsbg1); Ehhadh; 103740657 [CYP4A]; 103744661 [ACAA1]/103751604 [ACAA1]; Scp2; Acox1/Acox3/Acox2; Cpt1a/Cpt1b/Cpt1c; Cpt2; Acadm; Angptl4; Ucp1
* the complex of Ppard + Rxra/Rxrb/Rxrg => Fabp3; Cpt1a/Cpt1b/Cpt1c; Acadl; Lpl; Acox1/Acox3/Acox2; Angptl4; Ucp1; Ilk; Pdpk1
* 9(S)-HODE/13(S)-HODE -> Pparg (phosphorylation)
* the complex of Pparg + Rxra/Rxrb/Rxrg => Scd5 group; Nr1h3; 103727727 [CYP27A1]; Slc27a4/Slc27a1; Cd36; Lpl; Olr1; Acsl6 group; Cpt1a/Cpt1b/Cpt1c; Angptl4; Plin1 group (Plin1, Plin2, Plin4, Plin5); Fabp4; Adipoq; Sorbs1; 103731579 [MMP1]/103731678 [MMP1]; Ucp1; Pck2/Pck1; Aqp7; Gk2/Gk/103739767 [glpK]

Genes
* Cd36 (103730720): CD36 molecule [K06259]
* Slc27a4 (103742851): solute carrier family 27 member 4 [K08745; EC 6.2.1.-]
* Slc27a1 (103726896): solute carrier family 27 member 1 [K08745; EC 6.2.1.-]
* Slc27a2 (103733043): solute carrier family 27 member 2 [K08746; EC 6.2.1.-, 6.2.1.3]
* Slc27a5 (103725476): solute carrier family 27 member 5 [K08748; EC 6.2.1.7]
* Slc27a6 (103740289): solute carrier family 27 member 6 [K08749]
* Fabp1 (103737042): fatty acid binding protein 1 [K08750]
* Fabp2 (103744309): fatty acid binding protein 2 [K08751]
* Fabp3 (103746125): fatty acid binding protein 3 [K08752]
* Fabp4 (103727958): fatty acid binding protein 4 [K08753]
* 103728084: fatty acid-binding protein, epidermal-like [K08754]
* Fabp5 (103727955): fatty acid binding protein 5 [K08754]
* Fabp6 (103724549): fatty acid binding protein 6 [K08755]
* Fabp7 (103741816): fatty acid binding protein 7 [K08756]
* Ppara (103743416): peroxisome proliferator activated receptor alpha [K07294]
* Rxra (103742823): retinoid X receptor alpha [K08524]
* Rxrb (103739713): retinoid X receptor beta [K08525]
* Rxrg (103746119): retinoid X receptor gamma [K08526]
* Ppard (103739671): peroxisome proliferator activated receptor delta [K04504]
* Pparg (103751484): peroxisome proliferator activated receptor gamma [K08530]
* Hmgcs1 (103741353): 3-hydroxy-3-methylglutaryl-CoA synthase 1 [K01641; EC 2.3.3.10]
* Hmgcs2 (103732003): 3-hydroxy-3-methylglutaryl-CoA synthase 2 [K01641; EC 2.3.3.10]
* Apoa1 (103748325): apolipoprotein A1 [K08757]
* Apoa2 (103745949): apolipoprotein A2 [K08758]
* Apoc3 (103748337): apolipoprotein C3 [K08759]
* Apoa5 (103748327): apolipoprotein A5 [K09025]
* Pltp (103737948): phospholipid transfer protein [K08761]
* Me3 (103742967): malic enzyme 3 [K00029; EC 1.1.1.40]
* Me1 (103729751): malic enzyme 1 [K00029; EC 1.1.1.40]
* Fads2 (103729125): fatty acid desaturase 2 [K10226; EC 1.14.19.3]
* 103744064: acyl-CoA desaturase 3-like [K00507; EC 1.14.19.1]
* 103744066: acyl-CoA desaturase 1-like [K00507; EC 1.14.19.1]
* Scd5 (103744992): stearoyl-CoA desaturase 5 [K00507; EC 1.14.19.1]
* 103743979: acyl-CoA desaturase 2 [K00507; EC 1.14.19.1]
* Scd (103743980): acyl-CoA desaturase 1 [K00507; EC 1.14.19.1]
* 103732272: cholesterol 7-alpha-monooxygenase [K00489; EC 1.14.14.23]
* 103747146: 7-alpha-hydroxycholest-4-en-3-one 12-alpha-hydroxylase [K07431; EC 1.14.14.139]
* Nr1h3 (103742506): nuclear receptor subfamily 1 group H member 3 [K08536]
* 103727727: sterol 26-hydroxylase, mitochondrial [K00488; EC 1.14.15.15]
* Dbi (103740711): diazepam binding inhibitor, acyl-CoA binding protein [K08762]
* 103730552: diazepam-binding inhibitor-like 5 [K08762]
* Lpl (103747648): lipoprotein lipase [K01059; EC 3.1.1.34]
* Acsl6 (103747021): acyl-CoA synthetase long-chain family member 6 [K01897; EC 6.2.1.3]
* Acsl4 (103750023): acyl-CoA synthetase long-chain family member 4 [K01897; EC 6.2.1.3]
* Acsl1 (103750478): acyl-CoA synthetase long-chain family member 1 [K01897; EC 6.2.1.3]
* Acsl3 (103727775): acyl-CoA synthetase long-chain family member 3 [K01897; EC 6.2.1.3]
* Acsl5 (103731745): acyl-CoA synthetase long-chain family member 5 [K01897; EC 6.2.1.3]
* Acsbg2 (103737385): acyl-CoA synthetase bubblegum family member 2 [K15013; EC 6.2.1.3]
* Acsbg1 (103726022): acyl-CoA synthetase bubblegum family member 1 [K15013; EC 6.2.1.3]
* Olr1 (103745490): oxidized low density lipoprotein receptor 1 [K08763]
* Ehhadh (103732668): enoyl-CoA, hydratase/3-hydroxyacyl CoA dehydrogenase [K07514; EC 4.2.1.17, 1.1.1.35, 5.3.3.8]
* 103740657: cytochrome P450 4A14-like [K07425; EC 1.14.14.80]
* 103744661: 3-ketoacyl-CoA thiolase B, peroxisomal [K07513; EC 2.3.1.16]
* 103751604: 3-ketoacyl-CoA thiolase A, peroxisomal-like [K07513; EC 2.3.1.16]
* Scp2 (103730241): sterol carrier protein 2 [K08764; EC 2.3.1.176]
* Acox1 (103732704): acyl-CoA oxidase 1 [K00232; EC 1.3.3.6]
* Acox3 (103733928): acyl-CoA oxidase 3, pristanoyl [K00232; EC 1.3.3.6]
* Acox2 (103740540): acyl-CoA oxidase 2 [K10214; EC 1.17.99.3]
* Cpt1a (103744525): carnitine palmitoyltransferase 1A [K08765; EC 2.3.1.21]
* Cpt1b (103735491): carnitine palmitoyltransferase 1B [K19523; EC 2.3.1.21]
* Cpt1c (103743677): carnitine palmitoyltransferase 1C [K19524; EC 2.3.1.21]
* Cpt2 (103730274): carnitine palmitoyltransferase 2 [K08766; EC 2.3.1.21]
* Acadl (103744464): acyl-CoA dehydrogenase, long chain [K00255; EC 1.3.8.8]
* Acadm (103746470): acyl-CoA dehydrogenase, C-4 to C-12 straight chain [K00249; EC 1.3.8.7]
* Angptl4 (103743316): angiopoietin like 4 [K08767]
* Sorbs1 (103733221): sorbin and SH3 domain containing 1 [K06086]
* Plin1 (103749907): perilipin 1 [K08768]
* Plin2 (103743965): perilipin 2 [K17284]
* Plin4 (103737392): perilipin 4 [K20254]
* Plin5 (103737225): perilipin 5 [K20255]
* Adipoq (103750096): adiponectin, C1Q and collagen domain containing [K07296]
* 103731579: interstitial collagenase A-like [K01388; EC 3.4.24.7]
* 103731678: interstitial collagenase-like [K01388; EC 3.4.24.7]
* Ucp1 (103742377): uncoupling protein 1 [K08769]
* Ilk (103737567): integrin linked kinase [K06272; EC 2.7.11.1]
* Pdpk1 (103743959): 3-phosphoinositide dependent protein kinase 1 [K06276; EC 2.7.11.1]
* Pck2 (103739439): phosphoenolpyruvate carboxykinase 2, mitochondrial [K01596; EC 4.1.1.32]
* Pck1 (103741614): phosphoenolpyruvate carboxykinase 1 [K01596; EC 4.1.1.32]
* 103739767: glycerol kinase-like [K00864; EC 2.7.1.30]
* Gk2 (103742620): glycerol kinase 2 [K00864; EC 2.7.1.30]
* Gk (103725387): glycerol kinase [K00864; EC 2.7.1.30]
* Aqp7 (103741588): aquaporin 7 [K08771]

Compounds on the reference map, across all species
Leukotriene B4; 13(S)-HODE; 9(S)-HODE; 8(S)-HETE; 9-cis-Retinoic acid

Related pathways
* Fatty acid degradation; Primary bile acid biosynthesis; Glycerophospholipid metabolism; Adipocytokine signaling pathway
